A KEGG organism pathway
Organism: Mycolicibacterium pallens (Prokaryotes > Bacteria > Actinomycetota > Mycolicibacterium)
Derived from the reference map by orthology, which does not show that the pathway is active here.

## Reactions
- D-Arginine => D-Ornithine. D-Arginine + H2O <=> D-Ornithine + Urea (R02458, EC 3.5.3.10). Catalysed by guanidinobutyrase / D-arginase: speB (K0O64_24190).
- L-Alanine <=> D-Alanine (R00401, EC 5.1.1.1). Catalysed by alanine racemase: alr (K0O64_06500).
- D-Alanine => D-Alanyl-D-alanine. ATP + 2 D-Alanine <=> ADP + Orthophosphate + D-Alanyl-D-alanine (R01150, EC 6.3.2.4). Catalysed by D-alanine-D-alanine ligase: K0O64_10135.
- D-Glutamine => D-Glutamate. D-Glutamine + H2O <=> D-Glutamate + Ammonia (R01579, EC 3.5.1.2). Catalysed by phosphoribosylformylglycinamidine synthase subunit PurQ / glutaminase: purQ (K0O64_25190).
- D-Glutamate => UDP-N-acetylmuramoyl-L-alanyl-D-glutamate. ATP + UDP-N-acetylmuramoyl-L-alanine + D-Glutamate <=> ADP + Orthophosphate + UDP-N-acetylmuramoyl-L-alanyl-D-glutamate (R02783, EC 6.3.2.9). Catalysed by UDP-N-acetylmuramoylalanine--D-glutamate ligase: murD (K0O64_18005).
- L-Glutamate <=> D-Glutamate (R00260, EC 5.1.1.3). Catalysed by glutamate racemase: murI (K0O64_21810).
- D-Phenylalanine => Phenylpyruvate. D-Phenylalanine + H2O + Quinone <=> Phenylpyruvate + Ammonia + Hydroquinone (R01374, EC 1.4.5.1). Catalysed by D-amino-acid dehydrogenase: K0O64_06615, K0O64_15945, K0O64_15960.
- LL-2,6-Diaminoheptanedioate <=> meso-2,6-Diaminoheptanedioate (R02735, EC 5.1.1.7). Catalysed by diaminopimelate epimerase: dapF (K0O64_11450).
- meso-2,6-Diaminoheptanedioate => L-Lysine. meso-2,6-Diaminoheptanedioate <=> L-Lysine + CO2 (R00451, EC 4.1.1.20). Catalysed by diaminopimelate decarboxylase: lysA (K0O64_13115), lysA (K0O64_22060).

This pathway is D-Amino acid metabolism - Mycolicibacterium pallens.
KEGG pathway mpae00470
Class: Metabolism > Metabolism of other amino acids
